A KEGG organism pathway
Organism: Wenzhouxiangella marina (Prokaryotes > Bacteria > other Gammaproteobacteria > Wenzhouxiangella)
The steps and any description are KEGG's general ones. This genome's genes are matched to them by orthology.
Only part of this genome's gene assignments is listed here.

[Interactions and regulation (reference wiring, genes placed by orthology)]
  WM2015_2029 [tusE] activates WM2015_1414 [mnmA] by binding.

[Genes]
  WM2015_1414: tRNA-specific 2-thiouridylase MnmA [K00566; EC 2.8.1.13]
  WM2015_269: SirA family protein [K04085; EC 2.8.1.-]
  WM2015_2029: Sulfur transfer protein TusE [K11179; EC 2.8.1.-]

The pathway described above: Sulfur relay system - Wenzhouxiangella marina
KEGG pathway wma04122
Class: Genetic Information Processing > Folding, sorting and degradation
